Organism: Rattus norvegicus (translated from human by orthology)

Regulation collected from pathway and interaction resources:
A0A0G2JSI8 regulates transcription of [this gene product] [HTRIdb; PMID 20610535]
Binding partners, no direction known: Ints10 [HINT, IntAct; PMID 26496610, 32647223, 33548203, 33961781, 38570683]; Ints13 [HINT, IntAct; PMID 26496610, 32647223, 33548203, 38570683]

Target: Ints14
Identifier: Q66H58
Protein name: Integrator complex subunit 14